# RNA degradation - Rhodoferax aquaticus
KEGG pathway rhg03018
Organism: Rhodoferax aquaticus (Prokaryotes > Bacteria > Betaproteobacteria > Rhodoferax)
Derived from the reference map by orthology, which does not show that the pathway is active here.
Class: Genetic Information Processing > Folding, sorting and degradation

[Genes]
- EXZ61_16275: RNA pyrophosphohydrolase [K08311; EC 3.6.1.-]
- EXZ61_15365: Rne/Rng family ribonuclease [K08300; EC 3.1.26.12]
- EXZ61_06840: phosphopyruvate hydratase [K01689; EC 4.2.1.11]
- pnp (EXZ61_12625): polyribonucleotide nucleotidyltransferase [K00962; EC 2.7.7.8]
- EXZ61_06480: DEAD/DEAH box helicase [K11927; EC 5.6.2.7]
- EXZ61_11535: DEAD/DEAH box helicase [K11927; EC 5.6.2.7]
- EXZ61_13715: DEAD/DEAH box helicase [K11927; EC 5.6.2.7]
- recQ (EXZ61_21205): DNA helicase RecQ [K03654; EC 5.6.2.4]
- rho (EXZ61_12295): transcription termination factor Rho [K03628]
- dnaK (EXZ61_07385): molecular chaperone DnaK [K04043]
- groL (EXZ61_17130): chaperonin GroEL [K04077; EC 5.6.1.7]
- EXZ61_11405: RNA chaperone Hfq [K03666]
- ppk1 (EXZ61_09260): polyphosphate kinase 1 [K00937; EC 2.7.4.1]
- ppk2 (EXZ61_05755): polyphosphate kinase 2 [K22468; EC 2.7.4.34]
- pcnB (EXZ61_07265): polynucleotide adenylyltransferase PcnB [K00970; EC 2.7.7.19]
